Carbohydrate-active enzymes of one genome, by CAZy family (locus or protein name [GenBank protein]).
Glycoside Hydrolases (GH) in 34 proteins; GlycosylTransferases (GT) in 32 proteins; Polysaccharide Lyases (PL) in 2 proteins; Carbohydrate Esterases (CE) in 11 proteins; Carbohydrate-Binding Modules (CBM) in 14 proteins

GH1
  K4A85_11885 [QZD58421.1]
  K4A85_13695 [QZD58703.1]
  K4A85_11485 [QZD58353.1]
  K4A85_11580 [QZD58367.1]
  K4A85_04560 [QZD61112.1]
  K4A85_11975 (BglA) [QZD61184.1]
GH3
  K4A85_13400 [QZD58657.1]
GH4
  K4A85_02710 [QZD59927.1]
  K4A85_15715 [QZD59038.1]
  K4A85_11320 (LicH) [QZD58326.1]
  K4A85_15685 [QZD61211.1]
GH5
  K4A85_01905 [QZD59784.1]
GH9+CBM3
  K4A85_01890 [QZD61094.1]
GH10
  K4A85_01900 [QZD59783.1]
GH11
  K4A85_03110 [QZD59997.1]
GH13
  K4A85_15995 (TreC) [QZD59089.1]
GH16
  K4A85_14915 [QZD58906.1]
GH23
  K4A85_17785 [QZD59390.1]
  K4A85_03200 [QZD60014.1]
GH28
  K4A85_08945 [QZD61008.1]
GH30
  K4A85_02695 [QZD59925.1]
GH32
  K4A85_11075 [QZD58282.1]
GH38
  K4A85_13715 (MngB) [QZD58707.1]
GH42
  K4A85_11805 [QZD58407.1]
GH43+CBM6
  K4A85_02700 [QZD61101.1]
GH43+CBM91
  K4A85_03130 [QZD60000.1]
GH48
  K4A85_01895 [QZD59782.1]
GH51
  K4A85_06605 [QZD60623.1]
GH53
  K4A85_11800 [QZD58406.1]
GH73
  K4A85_10075 [QZD58100.1]
GH105
  K4A85_07345 [QZD60751.1]
GH126
  K4A85_14570 [QZD58852.1]
GH171
  K4A85_13395 [QZD58656.1]
GT1
  K4A85_09490 [QZD57998.1]
GT2
  K4A85_11005 [QZD58268.1]
  K4A85_11050 [QZD58277.1]
  K4A85_14585 [QZD58855.1]
  K4A85_10160 [QZD58115.1]
  K4A85_15800 [QZD59053.1]
  K4A85_15770 [QZD59047.1]
  K4A85_16345 [QZD59154.1]
  K4A85_09955 [QZD58081.1]
  K4A85_03450 [QZD60054.1]
  K4A85_09405 [QZD57987.1]
  K4A85_07505 [QZD60781.1]
  K4A85_09390 [QZD61078.1]
GT4
  K4A85_09410 [QZD57988.1]
  K4A85_09400 [QZD57986.1]
  K4A85_03865 (BshA) [QZD60128.1]
  K4A85_09980 [QZD58086.1]
  K4A85_09950 [QZD58080.1]
GT26
  K4A85_10065 [QZD58098.1]
GT28
  K4A85_01175 (MurG) [QZD59651.1]
  K4A85_03610 [QZD60084.1]
GT51
  K4A85_17160 [QZD59278.1]
  K4A85_03800 [QZD60117.1]
  K4A85_10805 [QZD58231.1]
  K4A85_08210 [QZD60876.1]
GT119
  K4A85_11130 [QZD58293.1]
  K4A85_01170 (SpovE) [QZD59650.1]
  K4A85_00980 (FtsW) [QZD59616.1]
GT122
  K4A85_09395 [QZD57985.1]
GTnc
  K4A85_15765 [QZD59046.1]
  K4A85_10975 [QZD58264.1]
  K4A85_15775 [QZD59048.1]
PL1
  K4A85_11375 [QZD61177.1]
PL9
  K4A85_11305 [QZD58323.1]
CE4
  K4A85_13355 (PdaB) [QZD58653.1]
  K4A85_16120 (PdaA) [QZD59112.1]
  K4A85_05545 [QZD60432.1]
  K4A85_01965 [QZD59796.1]
  K4A85_09455 [QZD57993.1]
  K4A85_05480 [QZD60419.1]
CE7
  K4A85_14130 [QZD58778.1]
CE8
  K4A85_03015 [QZD59979.1]
CE9
  K4A85_09665 (NagA) [QZD58026.1]
CE12
  K4A85_16240 [QZD59134.1]
CE14
  K4A85_03870 (Bshb1) [QZD60129.1]
CBM50
  K4A85_00590 [QZD59551.1]
  K4A85_18140 [QZD59447.1]
  K4A85_04145 [QZD60183.1]
  K4A85_04175 [QZD60188.1]
  K4A85_06180 (SafA) [QZD60542.1]
  K4A85_06320 [QZD60569.1]
CBM50+CBM50
  K4A85_16875 [QZD59229.1]
  K4A85_03235 [QZD60020.1]
CBM50+CBM50+CBM50+CBM50
  K4A85_03320 [QZD60034.1]
CBM50+CBM50+GH18
  K4A85_12530 [QZD58523.1]
CBM63
  K4A85_04460 [QZD60242.1]

Together, these records describe Bacillus pumilus EB130.